Methionine and cysteine metabolism in Alistipes sp HGB5
Subsystem of AGORA2 Alistipes sp HGB5, a genome-scale metabolic model of Alistipes sp HGB5, version 2.01. It holds 13 reactions and 9 genes.

- S-Adenosyl-L-homocysteine + H2O <-> Adenosine + L-homocysteine in the cytosol. Adenosylhomocysteinase (EC 3.3.1.1), encoded by HMPREF9720_RS12330. MetaNetX MNXR578.
- O-Acetyl-L-homoserine + Reduced thioredoxin + thiosulfate(2-) <-> Acetate + H+ + L-homocysteine + Sulfite + Oxidized thioredoxin in the cytosol. O-Acetyl-L-homoserine acetate-lyase (EC 2.5.1.49), encoded by HMPREF9720_RS09910. MetaNetX MNXR93985.
- O-Acetyl-L-serine + Reduced thioredoxin + thiosulfate(2-) <-> Acetate + L-cysteine + H+ + Sulfite + Oxidized thioredoxin in the cytosol. cysteine synthase (Thiosulfate) (EC 2.5.1.47), encoded by HMPREF9720_RS01420. MetaNetX MNXR82091.
- L-cysteine + H2O -> Hydrogen sulfide + Ammonium + Pyruvate in the cytosol. Cysteine Desulfhydrase (EC 4.4.1.1), encoded by HMPREF9720_RS10345. MetaNetX MNXR82085.
- O-Acetyl-L-homoserine + Hydrogen sulfide -> Acetate + H+ + L-homocysteine in the cytosol. O-acetylhomoserine (thiol)-lyase (EC 2.5.1.49), encoded by HMPREF9720_RS09910. MetaNetX MNXR30666.
- 5-Methyltetrahydrofolate + L-homocysteine <-> H+ + L-methionine + 5,6,7,8-Tetrahydrofolate in the cytosol. 5-MethyltetrahydrofolateL-homocysteine S-methyltransferase (EC 2.1.1.13), encoded by HMPREF9720_RS08665. MetaNetX MNXR3495.
- ATP + H2O + L-methionine -> S-Adenosyl-L-methionine + phosphate + Diphosphate in the cytosol. Methionine Adenosyltransferase (EC 2.5.1.6), encoded by HMPREF9720_RS01130. Rhea 21083; KEGG R00177; MetaNetX MNXR101407.
- L-Methionine Sulfoxide + Reduced thioredoxin <-> H2O + L-methionine + Oxidized thioredoxin in the cytosol. L-methionine-S-oxide reductase, reversible (EC 1.8.4.13, 1.8.4.14), encoded by HMPREF9720_RS10370. MetaNetX MNXR83306.
- O-Acetyl-L-serine + Hydrogen sulfide -> Acetate + L-cysteine + H+ in the cytosol. cysteine synthase (EC 2.5.1.47), encoded by HMPREF9720_RS01420. MetaNetX MNXR30965.
- Hydrogen sulfide + O-Succinyl-L-homoserine -> H+ + L-homocysteine + Succinate in the cytosol. O-succinylhomoserine lyase (H2S), irreversible (EC 4.2.99.9), encoded by HMPREF9720_RS09910. MetaNetX MNXR32404.
- L-cystathionine + H2O -> L-homocysteine + Ammonium + Pyruvate in the cytosol. cystathionine b-lyase (EC 4.4.1.8), encoded by HMPREF9720_RS10345. MetaNetX MNXR93712.
- Acetyl-CoA + L-homoserine <-> O-Acetyl-L-homoserine + CoA in the cytosol. homoserine O-trans-acetylase (EC 2.3.1.31), encoded by HMPREF9720_RS09915. MetaNetX MNXR3046.
- L-serine -> Ammonium + Pyruvate in the cytosol. L-Serine Ammonia-Lyase Ec:4.3.1.17, encoded by HMPREF9720_RS01655 and HMPREF9720_RS01655. MetaNetX MNXR84190.

Genes: HMPREF9720_RS12330, HMPREF9720_RS09910, HMPREF9720_RS10345, HMPREF9720_RS01420, HMPREF9720_RS09915, HMPREF9720_RS01130, HMPREF9720_RS10370, HMPREF9720_RS08665, HMPREF9720_RS01655